# RNA processing > RNA modification > tRNA methylation > TRM8-TRM82 tRNA guanosine-methyltransferase complex > component TRM8

Organism: Malus domestica
Source: MapMan bin assignment (PLAZA 5.0)

Genes assigned to this bin (2):
- MD08G1121000
- MD15G1100000

Identifier: 16.5.7.3.1
Parent bin: RNA processing > RNA modification > tRNA methylation > TRM8-TRM82 tRNA guanosine-methyltransferase complex
